Beta oxidation of unsaturated fatty acids (n-9) (mitochondrial) in Physeter macrocephalus
Subsystem of 9755 (GEMsforTrophicLevels), a genome-scale metabolic model of Physeter macrocephalus. It holds 21 reactions and 14 genes.

- (13Z)-docosenoyl-CoA + FAD → FADH2 + trans,cis-2,13-docosadienoyl-CoA in the mitochondria. Medium-Chain Acyl Coenzyme A Dehydrogenase (EC 1.3.8.7, 1.3.8.8, 1.3.8.9, 1.3.99.-), encoded by ACADL or ACADVL or ACADM or ACAD9.
- H2O + trans,cis-2,13-docosadienoyl-CoA → 3(S)-hydroxy-13-cis-docosenoyl-CoA in the mitochondria. Enoyl Coenzyme A Hydratase (EC 4.2.1.17), encoded by EHHADH and ECHS1 and HADHA.
- 3(S)-hydroxy-13-cis-docosenoyl-CoA + NAD+ → 3-oxo-13cis-docosenoyl-CoA + H+ + NADH in the mitochondria. 3-Hydroxyacyl Coenzyme A Dehydrogenase (EC 1.1.1.35, 1.1.1.211), encoded by HADH and HSD17B10 and HADHA.
- 3-oxo-13cis-docosenoyl-CoA + CoA → (11Z)-eicosenoyl-CoA + acetyl-CoA in the mitochondria. Acetyl Coenzyme A C-Acyltransferase (EC 2.3.1.16, 1.1.1.211), encoded by HADHB and ACAA2 and HADHA.
- (11Z)-eicosenoyl-CoA + FAD → FADH2 + trans,cis-2,11-eicosadienoyl-CoA in the mitochondria. Medium-Chain Acyl Coenzyme A Dehydrogenase (EC 1.3.8.7, 1.3.8.8, 1.3.8.9, 1.3.99.-), encoded by ACADL or ACADVL or ACADM or ACAD9.
- H2O + trans,cis-2,11-eicosadienoyl-CoA → 3(S)-hydroxy-11-cis-eicosenoyl-CoA in the mitochondria. Enoyl Coenzyme A Hydratase (EC 4.2.1.17), encoded by EHHADH and ECHS1 and HADHA.
- 3(S)-hydroxy-11-cis-eicosenoyl-CoA + NAD+ → 3-oxo-11-cis-eicosenoyl-CoA + H+ + NADH in the mitochondria. 3-Hydroxyacyl Coenzyme A Dehydrogenase (EC 1.1.1.35, 1.1.1.211), encoded by HADH and HSD17B10 and HADHA.
- 3-oxo-11-cis-eicosenoyl-CoA + CoA → acetyl-CoA + oleoyl-CoA in the mitochondria. Acetyl Coenzyme A C-Acyltransferase (EC 2.3.1.16, 1.1.1.211), encoded by HADHB and ACAA2 and HADHA.
- FAD + oleoyl-CoA → FADH2 + trans,cis-octadeca-2,9-dienoyl-CoA in the mitochondria. HMR_3226 (EC 1.3.8.7, 1.3.8.8, 1.3.8.9, 1.3.99.-), encoded by ACADL or ACADVL or ACADM or ACAD9.
- H2O + trans,cis-octadeca-2,9-dienoyl-CoA → (S)-3-hydroxyoleyleoyl-CoA in the mitochondria. HMR_3227 (EC 4.2.1.17), encoded by EHHADH and ECHS1 and HADHA.
- (S)-3-hydroxyoleyleoyl-CoA + NAD+ → 3-oxooleoyl-CoA + H+ + NADH in the mitochondria. HMR_3228 (EC 1.1.1.35, 1.1.1.211), encoded by HADH and HSD17B10 and HADHA.
- 3-oxooleoyl-CoA + CoA → 7-hexadecenoyl-CoA + acetyl-CoA in the mitochondria. Acetyl Coenzyme A C-Acyltransferase (EC 2.3.1.16, 1.1.1.211), encoded by HADHB and ACAA2 and HADHA.
- 7-hexadecenoyl-CoA + FAD → FADH2 + trans,cis-hexadeca-2,7-dienoyl-CoA in the mitochondria. Medium-Chain Acyl Coenzyme A Dehydrogenase (EC 1.3.8.7, 1.3.8.8, 1.3.8.9, 1.3.99.-), encoded by ACADL or ACADVL or ACADM or ACAD9. PMID 1047780, 8973539, 11135616.
- H2O + trans,cis-hexadeca-2,7-dienoyl-CoA → (S)-3-hydroxy-7-hexadecenoyl-CoA in the mitochondria. Enoyl Coenzyme A Hydratase (EC 4.2.1.17), encoded by EHHADH and ECHS1 and HADHA. PMID 9920399, 10407780, 9568246, 7923814.
- (S)-3-hydroxy-7-hexadecenoyl-CoA + NAD+ → 3-oxo-7-hexadecenoyl-CoA + H+ + NADH in the mitochondria. 3-Hydroxyacyl Coenzyme A Dehydrogenase (EC 1.1.1.35, 1.1.1.211), encoded by HADH and HSD17B10 and HADHA. PMID 7923814, 8319713, 11427448, 9920399.
- 3-oxo-7-hexadecenoyl-CoA + CoA → 5-tetradecenoyl-CoA + acetyl-CoA in the mitochondria. Acetyl Coenzyme A C-Acyltransferase (EC 2.3.1.16, 1.1.1.211), encoded by HADHB and ACAA2 and HADHA. PMID 7923814, 9920399, 9568246.
- 5-tetradecenoyl-CoA + FAD → FADH2 + trans,cis-myristo-2,5-dienoyl-CoA in the mitochondria. Medium-Chain Acyl Coenzyme A Dehydrogenase (EC 1.3.8.7, 1.3.8.8, 1.3.8.9, 1.3.99.-), encoded by ACADL or ACADVL or ACADM or ACAD9. PMID 1047780, 8973539, 11135616.
- H2O + trans,cis-myristo-2,5-dienoyl-CoA → cis-(3S)-hydroxytetradec-5-enoyl-CoA in the mitochondria. Enoyl Coenzyme A Hydratase (EC 4.2.1.17), encoded by EHHADH and ECHS1 and HADHA. PMID 9568246, 7923814, 9920399, 10407780.
- cis-(3S)-hydroxytetradec-5-enoyl-CoA + NAD+ → 3-oxomyrist-5-enoyl-CoA + H+ + NADH in the mitochondria. 3-Hydroxyacyl Coenzyme A Dehydrogenase (EC 1.1.1.35, 1.1.1.211), encoded by HADH and HSD17B10 and HADHA. PMID 8319713, 11427448, 9920399, 7923814.
- 3-oxomyrist-5-enoyl-CoA + CoA → (3Z)-dodecenoyl-CoA + acetyl-CoA in the mitochondria. Acetyl Coenzyme A C-Acyltransferase (EC 2.3.1.16, 1.1.1.211), encoded by HADHB and ACAA2 and HADHA. PMID 9920399, 9568246, 7923814.
- (2E)-dodecenoyl-CoA ⇌ (3Z)-dodecenoyl-CoA in the mitochondria. HMR_3239 (EC 5.3.3.8, 5.3.3.-), encoded by ECI2 or ECH1 or ECI1. PMID 8486162.

Genes: ACADL, ACADVL, ACADM, ACAD9, EHHADH, ECHS1, HADHA, HADH, HSD17B10, HADHB, ACAA2, ECI2, ECH1, ECI1